S-adenosyl-L-methionine biosynthesis in Aphanomyces euteiches

Class: Amino-acid biosynthesis. Proteins placed by automatic annotation (unreviewed entries).

Sub-pathway: S-adenosyl-L-methionine from L-methionine
Step 1 of 1: methionine adenosyltransferase (EC 2.5.1.6). Genes: Ae201684_017953 (A0A6G0WA09), Ae201684_006284 (A0A6G0XC85)
  L-methionine + ATP + H2O = S-adenosyl-L-methionine + phosphate + diphosphate [RHEA:21080]
